Nicotinate and nicotinamide metabolism - Prosthecochloris aestuarii
KEGG pathway paa00760
Organism: Prosthecochloris aestuarii (Prokaryotes > Bacteria > Chlorobiota > Prosthecochloris)
The steps and any description are KEGG's general ones. This genome's genes are matched to them by orthology.
Class: Metabolism > Metabolism of cofactors and vitamins

NAD biosynthesis, aspartate => quinolinate => NAD (module M00115, complete in this genome):
1. L-Aspartate => Iminoaspartate. L-Aspartate + Oxygen <=> Iminoaspartate + Hydrogen peroxide (R00481, EC 1.4.3.16). Catalysed by L-aspartate oxidase: Paes_0702.
2. Iminoaspartate => Quinolinate. Quinolinate + 2 H2O + Orthophosphate <=> Iminoaspartate + Glycerone phosphate (R04292, EC 2.5.1.72). Catalysed by quinolinate synthase: Paes_0714.
3. Quinolinate => Nicotinate D-ribonucleotide. Nicotinate D-ribonucleotide + Diphosphate + CO2 <=> Quinolinate + 5-Phospho-alpha-D-ribose 1-diphosphate (R03348, EC 2.4.2.19). Catalysed by nicotinate-nucleotide pyrophosphorylase (carboxylating): Paes_1955.
4. Nicotinate D-ribonucleotide <=> Deamino-NAD+. ATP + Nicotinate D-ribonucleotide <=> Diphosphate + Deamino-NAD+ (R03005, EC 2.7.7.18). Catalysed by nicotinate-nucleotide adenylyltransferase: Paes_2239.
5. Deamino-NAD+ => NAD+. ATP + Deamino-NAD+ + Ammonia <=> AMP + Diphosphate + NAD+ (R00189, EC 6.3.1.5). Catalysed by NAD+ synthase: Paes_0701.

Further reactions:
- Succinate semialdehyde => Succinate. Succinate semialdehyde + NAD+ + H2O <=> Succinate + NADH + H+ (R00713, EC 1.2.1.16). Catalysed by succinate-semialdehyde dehydrogenase / glutarate-semialdehyde dehydrogenase: Paes_1858.
- Succinate semialdehyde => Succinate. Succinate semialdehyde + NADP+ + H2O <=> Succinate + NADPH + H+ (R00714, EC 1.2.1.16, 1.2.1.79). Catalysed by succinate-semialdehyde dehydrogenase / glutarate-semialdehyde dehydrogenase: Paes_1858.
- Nicotinate D-ribonucleotide => Nicotinate D-ribonucleoside. Nicotinate D-ribonucleotide + H2O <=> Nicotinate D-ribonucleoside + Orthophosphate (R03346, EC 3.1.3.5). Catalysed by 5'/3'-nucleotidase: Paes_1841.
- Nicotinate D-ribonucleoside <=> Nicotinate. Nicotinate D-ribonucleoside + Orthophosphate <=> Nicotinate + alpha-D-Ribose 1-phosphate + H+ (R02295, EC 2.4.2.1). Catalysed by purine-nucleoside phosphorylase: Paes_1661.
- Nicotinamide D-ribonucleotide <=> NAD+. ATP + Nicotinamide D-ribonucleotide <=> Diphosphate + NAD+ (R00137, EC 2.7.7.18). Catalysed by nicotinate-nucleotide adenylyltransferase: Paes_2239.
- NAD+ => NADP+. ATP + NAD+ <=> ADP + NADP+ (R00104, EC 2.7.1.23). Catalysed by NAD+ kinase: Paes_2165.
- Nicotinamide D-ribonucleotide => Nicotinamide-beta-riboside. Nicotinamide D-ribonucleotide + H2O <=> Nicotinamide-beta-riboside + Orthophosphate (R02323, EC 3.1.3.5). Catalysed by 5'/3'-nucleotidase: Paes_1841.
- Nicotinamide-beta-riboside <=> Nicotinamide. Nicotinamide-beta-riboside + Orthophosphate <=> Nicotinamide + alpha-D-Ribose 1-phosphate (R02294, EC 2.4.2.1). Catalysed by purine-nucleoside phosphorylase: Paes_1661.

Modules complete in this genome:
- NAD biosynthesis, aspartate => quinolinate => NAD (M00115)
